Organism: Panicum hallii
Source: MapMan bin assignment (PLAZA 5.0)

Genes assigned to this bin (1):
- Pahal.2G060200

MapMan bin: Amino acid metabolism > degradation > branched-chain amino acid > valine > methylmalonate-semialdehyde dehydrogenase
Identifier: 4.2.7.6.2
Parent bin: Amino acid metabolism > degradation > branched-chain amino acid > valine
